# Penicillin and cephalosporin biosynthesis - Delftia lacustris
KEGG pathway dla00311
Organism: Delftia lacustris (Prokaryotes > Bacteria > Betaproteobacteria > Delftia)
The steps and any description are KEGG's general ones. This genome's genes are matched to them by orthology.
Class: Metabolism > Biosynthesis of other secondary metabolites

[Reactions]
- Penicillin => 6-Aminopenicillanate. Penicillin + H2O <=> Carboxylate + 6-Aminopenicillanate (R02170, EC 3.5.1.11). Catalysed by penicillin G amidase: I6G47_00125.
- Penicillin => Penicilloic acid. Penicillin + H2O <=> Penicilloic acid (R06363, EC 3.5.2.6). Catalysed by beta-lactamase class A: bla (I6G47_01585).
